Organism: Pseudohongiella acticola. Proteins placed by automatic annotation (unreviewed entries).

Sub-pathway: 2-oxobutanoate from L-threonine
Step 1 of 1: threonine ammonia-lyase (EC 4.3.1.19). Genes: ilvA (PHACT_09630, A0A1E8CLP6)
  L-threonine = 2-oxobutanoate + NH4(+) [RHEA:22108]

Sub-pathway: L-isoleucine from 2-oxobutanoate
Step 1 of 4: acetolactate synthase (EC 2.2.1.6). Genes: PHACT_14205 (A0A1E8CEW5), PHACT_14210 (A0A1E8CF99)
  2 pyruvate + H(+) = (2S)-2-acetolactate + CO2 [RHEA:25249]
Step 2 of 4: ketol-acid reductoisomerase (NADP(+)) (EC 1.1.1.86); ketol-acid reductoisomerase [NAD(P)(+)] (EC 1.1.1.383). Genes: ilvC (PHACT_14200, A0A1E8CEZ7)
  (2R)-2,3-dihydroxy-3-methylbutanoate + NADP(+) = (2S)-2-acetolactate + NADPH + H(+) [RHEA:22068]
  (2R,3R)-2,3-dihydroxy-3-methylpentanoate + NADP(+) = (S)-2-ethyl-2-hydroxy-3-oxobutanoate + NADPH + H(+) [RHEA:13493]
Step 3 of 4: dihydroxy-acid dehydratase (EC 4.2.1.9). Genes: ilvD (PHACT_02170, A0A1E8CIA0)
  (2R)-2,3-dihydroxy-3-methylbutanoate = 3-methyl-2-oxobutanoate + H2O [RHEA:24809]
  (2R,3R)-2,3-dihydroxy-3-methylpentanoate = (S)-3-methyl-2-oxopentanoate + H2O [RHEA:27694]
Step 4 of 4: branched-chain-amino-acid transaminase (EC 2.6.1.42). Genes: PHACT_12920 (A0A1E8CGV1)
  L-isoleucine + 2-oxoglutarate = (S)-3-methyl-2-oxopentanoate + L-glutamate [RHEA:24801]
  L-valine + 2-oxoglutarate = 3-methyl-2-oxobutanoate + L-glutamate [RHEA:24813]
  L-leucine + 2-oxoglutarate = 4-methyl-2-oxopentanoate + L-glutamate [RHEA:18321]

Pathway: L-isoleucine biosynthesis (amino-acid biosynthesis) in Pseudohongiella acticola.
